Organism: Agrobacterium fabrum C58, genome GCF_000092025.1 (Alphaproteobacteria); 4 of 7 orthologous groups of one pathway present.

- Dcd, dCTP deaminase (COG0717; EC 3.5.4.13): ATU_RS02085 (WP_035256165.1, 373 aa)
- Dut, dUTP pyrophosphatase (dUTPase) (COG0756; EC 3.6.1.23): ATU_RS01505 (WP_010970813.1, 156 aa)
- ThyA, Thymidylate synthase (COG0207; EC 2.1.1.45): ATU_RS09995 (WP_010972021.1, 264 aa)
- Tmk, Thymidylate kinase (COG0125; EC 2.7.4.9): ATU_RS07385 (WP_035216759.1, 224 aa)
Not found in this genome: NrdD (COG1328), Dut2 (COG4508), ThyX (COG1351)

Pathway or system: Thymidylate biosynthesis.
